A KEGG organism pathway
Organism: Paenacidovorax monticola (Prokaryotes > Bacteria > Betaproteobacteria > Paenacidovorax)
Genes are placed on KEGG's reference pathway by orthology. The organism may not use every step.

Reactions:
* 3-Hydroxy-3-(4-methylpent-3-en-1-yl)glutaryl-CoA => 7-Methyl-3-oxo-6-octenoyl-CoA. 3-Hydroxy-3-(4-methylpent-3-en-1-yl)glutaryl-CoA <=> 7-Methyl-3-oxo-6-octenoyl-CoA + Acetate (R08090, EC 4.1.3.4). Catalysed by hydroxymethylglutaryl-CoA lyase: H9L24_01245, H9L24_07985, H9L24_13270, H9L24_17465.
* 7-Methyl-3-oxo-6-octenoyl-CoA => 5-Methylhex-4-enoyl-CoA. 7-Methyl-3-oxo-6-octenoyl-CoA + CoA <=> 5-Methylhex-4-enoyl-CoA + Acetyl-CoA (R08091, EC 2.3.1.16). Catalysed by acetyl-CoA acyltransferase: H9L24_02040, H9L24_03355, H9L24_04610, H9L24_12460.
* (2E)-5-Methylhexa-2,4-dienoyl-CoA => 3-Hydroxy-5-methylhex-4-enoyl-CoA. (2E)-5-Methylhexa-2,4-dienoyl-CoA + H2O <=> 3-Hydroxy-5-methylhex-4-enoyl-CoA (R08093, EC 4.2.1.17). Catalysed by enoyl-CoA hydratase: H9L24_11750.
* 5-Methyl-3-oxo-4-hexenoyl-CoA => 3-Methylcrotonyl-CoA. 5-Methyl-3-oxo-4-hexenoyl-CoA + CoA <=> 3-Methylcrotonyl-CoA + Acetyl-CoA (R08095, EC 2.3.1.16). Catalysed by acetyl-CoA acyltransferase: H9L24_02040, H9L24_03355, H9L24_04610, H9L24_12460.
* cis-2-Methyl-5-isopropylhexa-2,5-dienoyl-CoA => 3-Hydroxy-2,6-dimethyl-5-methylene-heptanoyl-CoA. cis-2-Methyl-5-isopropylhexa-2,5-dienoyl-CoA + H2O <=> 3-Hydroxy-2,6-dimethyl-5-methylene-heptanoyl-CoA (R06411, EC 4.2.1.17). Catalysed by enoyl-CoA hydratase: H9L24_11750.
* trans-2-Methyl-5-isopropylhexa-2,5-dienoyl-CoA => 3-Hydroxy-2,6-dimethyl-5-methylene-heptanoyl-CoA. trans-2-Methyl-5-isopropylhexa-2,5-dienoyl-CoA + H2O <=> 3-Hydroxy-2,6-dimethyl-5-methylene-heptanoyl-CoA (R06412, EC 4.2.1.17). Catalysed by enoyl-CoA hydratase: H9L24_11750.

This pathway is Pinene, camphor and geraniol degradation - Paenacidovorax monticola.
KEGG pathway amon00907
Class: Metabolism > Metabolism of terpenoids and polyketides
